One subsystem of AGORA2 Lactobacillus apis LMG 26964, a genome-scale metabolic model of Lactobacillus apis LMG 26964, version 2.01: 3 reactions and 3 genes.
Reactions are grouped by the subsystem they have in other AGORA2 strains.

1. DCMP Deaminase, EC 3.5.4.12
   dCMP + H2O + H+ ⇌ dUMP + Ammonium  (cytoplasm)
   Genes: CRG87_RS05395

2. DUTP Diphosphatase, EC 3.6.1.-, 3.6.1.23, 3.6.1.9
   dUTP + H2O → dUMP + H+ + Diphosphate  (cytoplasm)
   Genes: CRG87_RS03950

3. Pyrimidine-Nucleoside Phosphorylase (Uracil), EC 2.4.2.2, 2.4.2.3
   phosphate + Uridine ⇌ alpha-D-Ribose 1-phosphate + uracil  (cytoplasm)
   Genes: CRG87_RS03010

Genes: CRG87_RS05395, CRG87_RS03950, CRG87_RS03010

Subsystem: Pyrimidine catabolism